GDP-alpha-D-mannose biosynthesis in Gossypium schwendimanii

Class: Nucleotide-sugar biosynthesis. Proteins placed by automatic annotation (unreviewed entries).

Sub-pathway: alpha-D-mannose 1-phosphate from D-fructose 6-phosphate
Step 1 of 2: mannose-6-phosphate isomerase (EC 5.3.1.8). Genes: Goshw_004168 (A0A7J9LK36), Goshw_001040 (A0A7J9LSZ6)
  D-mannose 6-phosphate = D-fructose 6-phosphate [RHEA:12356]

Not placed at a step:
Other members. Genes: Goshw_000375 (A0A7J9MFN4)
